IMP biosynthesis via salvage pathway in Blautia argi

Class: Purine metabolism. Proteins placed by automatic annotation (unreviewed entries).

Sub-pathway: IMP from hypoxanthine
Step 1 of 1: hypoxanthine phosphoribosyltransferase (EC 2.4.2.8). Genes: hpt (DQQ01_13610, A0A2Z4UDF7)
  GMP + diphosphate = guanine + 5-phospho-alpha-D-ribose 1-diphosphate [RHEA:25424]
  IMP + diphosphate = hypoxanthine + 5-phospho-alpha-D-ribose 1-diphosphate [RHEA:17973]
